Cofactor and Prosthetic Group Biosynthesis in Bifidobacterium crudilactis LMG 23609
Subsystem of EMBL GEMs Bifidobacterium crudilactis LMG 23609, a genome-scale metabolic model of Bifidobacterium crudilactis LMG 23609. It holds 67 reactions and 52 genes.
The model file names no subsystems; reactions are grouped by the subsystem or pathway that their identifiers have in BiGG, VMH, KEGG or MetaCyc, so a group may be only a fragment of its pathway.

reaction | equation | compartment | EC | gene rule | PMID
ADCL: 4-aminobenzoate synthase | 4-amino-4-deoxychorismate → 4-Aminobenzoate + H+ + Pyruvate | cytosol | 4.1.3.38 | WP_034252662.1 or mltG | -
DHPS2: Dihydropteroate synthase | 4-Aminobenzoate + 6-hydroxymethyl-dihydropterin pyrophosphate → Dihydropteroate + Diphosphate | cytosol | 2.5.1.15 | - | -
DHFS: Dihydrofolate synthase | ATP + Dihydropteroate + L-Glutamate → ADP + 7,8-Dihydrofolate + H+ + Phosphate | cytosol | 6.3.2.17 | WP_034252853.1 | -
DHFR: Dihydrofolate reductase | 7,8-Dihydrofolate + H+ + NADPH ⇌ NADP+ + 5,6,7,8-Tetrahydrofolate | cytosol | 1.5.1.3 | WP_034251708.1 | -
DXPS: 1-deoxy-D-xylulose 5-phosphate synthase | Glyceraldehyde 3-phosphate + H+ + Pyruvate → CO2 + 1-deoxy-D-xylulose 5-phosphate | cytosol | 2.2.1.7 | - | -
DXPRIi: 1-deoxy-D-xylulose reductoisomerase | 1-deoxy-D-xylulose 5-phosphate + H+ + NADPH → 2-C-methyl-D-erythritol 4-phosphate + NADP+ | cytosol | 1.1.1.267 | WP_034254247.1 | -
MEPCT: 2-C-methyl-D-erythritol 4-phosphate cytidylyltransferase | 2-C-methyl-D-erythritol 4-phosphate + CTP + H+ → 4-(cytidine 5'-diphospho)-2-C-methyl-D-erythritol + Diphosphate | cytosol | 2.7.7.60 | WP_051867440.1 | -
CDPMEK: 4-(cytidine 5'-diphospho)-2-C-methyl-D-erythritol kinase | 4-(cytidine 5'-diphospho)-2-C-methyl-D-erythritol + ATP → 2-phospho-4-(cytidine 5'-diphospho)-2-C-methyl-D-erythritol + ADP + H+ | cytosol | 2.7.1.148 | WP_034250987.1 | -
MECDPS: 2-C-methyl-D-erythritol 2,4-cyclodiphosphate synthase | 2-phospho-4-(cytidine 5'-diphospho)-2-C-methyl-D-erythritol → 2-C-methyl-D-erythritol 2,4-cyclodiphosphate + CMP | cytosol | 4.6.1.12 | WP_034253993.1 | -
MECDPDH2: 2C-methyl-D-erythritol 2,4 cyclodiphosphate dehydratase | 2-C-methyl-D-erythritol 2,4-cyclodiphosphate + NADH → 1-hydroxy-2-methyl-2-(E)-butenyl 4-diphosphate + H2O + NAD+ | cytosol | - | WP_051867508.1 | -
DMPPS: 1-hydroxy-2-methyl-2-(E)-butenyl 4-diphosphate reductase (dmpp) | H+ + 1-hydroxy-2-methyl-2-(E)-butenyl 4-diphosphate + NADH → Dimethylallyl diphosphate + H2O + NAD+ | cytosol | 1.17.1.2 | rpsA or WP_051867497.1 | -
DMATT: Dimethylallyltranstransferase | Dimethylallyl diphosphate + Isopentenyl diphosphate → Geranyl diphosphate + Diphosphate | cytosol | 2.5.1.1 | WP_034254122.1 or WP_051867307.1 | -
GRTT: Geranyltranstransferase | Geranyl diphosphate + Isopentenyl diphosphate → Farnesyl diphosphate + Diphosphate | cytosol | 2.5.1.10 | WP_034252320.1 or WP_034254122.1 or WP_051867307.1 | -
OCTDPS: Octaprenyl pyrophosphate synthase | Farnesyl diphosphate + 5 Isopentenyl diphosphate → All-trans-Octaprenyl diphosphate + 5 Diphosphate | cytosol | 2.5.1.90 | WP_051867307.1 | -
DHNAOT4: 1,4-dihydroxy-2-naphthoate octaprenyltransferase | 1,4-Dihydroxy-2-naphthoate + H+ + All-trans-Octaprenyl diphosphate → 2-Demethylmenaquinol 8 + CO2 + Diphosphate | cytosol | 2.5.1.74 | - | -
IPDDI: Isopentenyl-diphosphate D-isomerase | Isopentenyl diphosphate ⇌ Dimethylallyl diphosphate | cytosol | 5.3.3.2 | WP_084674479.1 | -
IPDPS: 1-hydroxy-2-methyl-2-(E)-butenyl 4-diphosphate reductase (ipdp) | H+ + 1-hydroxy-2-methyl-2-(E)-butenyl 4-diphosphate + NADH → H2O + Isopentenyl diphosphate + NAD+ | cytosol | 1.17.1.2 | rpsA or WP_051867497.1 | -
THZPSN: Thiazole phosphate synthesis | ATP + L-Cysteine + 1-deoxy-D-xylulose 5-phosphate + L-Tyrosine → 4-Methyl-5-(2-phosphoethyl)-thiazole + L-Alanine + AMP + CO2 + H+ + H2O + Diphosphate + 4-Hydroxy-benzyl alcohol | cytosol | - | WP_084674681.1 | -
TMPPP: Thiamine-phosphate diphosphorylase | 2-Methyl-4-amino-5-hydroxymethylpyrimidine diphosphate + 4-Methyl-5-(2-phosphoethyl)-thiazole + H+ → Diphosphate + Thiamin monophosphate | cytosol | 2.5.1.3 | WP_034252210.1 or WP_084674731.1 | -
TMPK: Thiamine-phosphate kinase | ATP + Thiamin monophosphate → ADP + Thiamine diphosphate | cytosol | 2.7.4.16 | - | -
THMDP: Acidphosphatase | 2 H2O + Thiamine diphosphate → H+ + 2 Phosphate + Thiamin | cytosol | 3.1.3.2 | - | -
THZPSN3: Thiazole phosphate synthesis | ATP + Dehydroglycine + 1-deoxy-D-xylulose 5-phosphate + H+ + IscS with bound sulfur + NADPH → 4-Methyl-5-(2-phosphoethyl)-thiazole + AMP + CO2 + 2 H2O + IscS sulfur acceptor protein + NADP+ + Diphosphate | cytosol | - | - | -
ICYSDS: ISC Cysteine desulfuration | L-Cysteine + IscS sulfur acceptor protein → L-Alanine + IscS with bound sulfur | cytosol | - | WP_034250800.1 | -
AMPMS2: 4-amino-2-methyl-5-phosphomethylpyrimidine synthetase | 5-amino-1-(5-phospho-D-ribosyl)imidazole + H2O + NAD+ → 4-Amino-2-methyl-5-phosphomethylpyrimidine + 2 Formate + 3 H+ + NADH | cytosol | - | WP_084674693.1 | -
PMPK: Phosphomethylpyrimidine kinase | 4-Amino-2-methyl-5-phosphomethylpyrimidine + ATP → 2-Methyl-4-amino-5-hydroxymethylpyrimidine diphosphate + ADP | cytosol | 2.7.4.7 | WP_034252210.1 or WP_034252668.1 | -
ASPO3: L-aspartate oxidase | L-Aspartate + Ubiquinone-8 → H+ + Iminoaspartate + Ubiquinol-8 | cytosol | - | - | -
QULNS: Quinolinate synthase | Dihydroxyacetone phosphate + Iminoaspartate → 2 H2O + Phosphate + Quinolinate | cytosol | 2.5.1.72 | WP_034250798.1 | -
NNDPR: Nicotinate-nucleotide diphosphorylase (carboxylating) | 2 H+ + 5-Phospho-alpha-D-ribose 1-diphosphate + Quinolinate → CO2 + Nicotinate D-ribonucleotide + Diphosphate | cytosol | 2.4.2.19 | WP_034250799.1 | -
E4PD: Erythrose 4-phosphate dehydrogenase | D-Erythrose 4-phosphate + H2O + NAD+ ⇌ 4-Phospho-D-erythronate + 2 H+ + NADH | cytosol | 1.2.1.72 | - | -
PERD: Erythronate 4-phosphate (4per) dehydrogenase | 4-Phospho-D-erythronate + NAD+ ⇌ H+ + NADH + 2-Oxo-3-hydroxy-4-phosphobutanoate | cytosol | 1.1.1.290 | - | -
OHPBAT: O-Phospho-4-hydroxy-L-threonine:2-oxoglutarate aminotransferase | L-Glutamate + 2-Oxo-3-hydroxy-4-phosphobutanoate ⇌ 2-Oxoglutarate + O-Phospho-4-hydroxy-L-threonine | cytosol | 2.6.1.52 | WP_034253557.1 | -
4HTHRS: 4-Hydroxy-L-threonine synthase | H2O + O-Phospho-4-hydroxy-L-threonine → 4-Hydroxy-L-threonine + Phosphate | cytosol | 4.2.3.1 | WP_034253801.1 | -
4HTHRK: 4-Hydroxy-L-threonine kinase | 4-Hydroxy-L-threonine + ATP → ADP + H+ + O-Phospho-4-hydroxy-L-threonine | cytosol | 2.7.1 | - | -
FADRx: FAD reductase | FAD + H+ + NADH → FADH2 + NAD+ | cytosol | 1.5.1.45 | WP_034254240.1 | -
GTHOr: Glutathione oxidoreductase | Oxidized glutathione + H+ + NADPH ⇌ 2 Reduced glutathione + NADP+ | cytosol | 1.8.1.7 | ACFWT0_RS06695 | -
GTPCI: GTP cyclohydrolase I | GTP + H2O → 2-Amino-4-hydroxy-6-(erythro-1,2,3-trihydroxypropyl)dihydropteridine triphosphate + Formate + H+ | cytosol | 3.5.4.16 | - | -
DNTPPA: Dihydroneopterin triphosphate pyrophosphatase | 2-Amino-4-hydroxy-6-(erythro-1,2,3-trihydroxypropyl)dihydropteridine triphosphate + H2O → Dihydroneopterin monophosphate + H+ + Diphosphate | cytosol | 3.6.1.67 | WP_034253630.1 | -
DNMPPA: Dihydroneopterin monophosphate dephosphorylase | Dihydroneopterin monophosphate + H2O → Dihydroneopterin + Phosphate | cytosol | 3.6.1.- | WP_034250702.1 or arsA or WP_034253630.1 | -
DHNPA2r: Dihydroneopterin aldolase reversible | Dihydroneopterin ⇌ 6-hydroxymethyl dihydropterin + Glycolaldehyde | cytosol | 4.1.2.25 | WP_051867235.1 | -
HPPK2: 6-hydroxymethyl-dihydropterin pyrophosphokinase | 6-hydroxymethyl dihydropterin + ATP → 6-hydroxymethyl-dihydropterin pyrophosphate + AMP + H+ | cytosol | 2.7.6.3 | - | -
GTPDPK: GTP diphosphokinase | ATP + GTP → AMP + Guanosine 3'-diphosphate 5'-triphosphate + H+ | cytosol | 2.7.6.5 | WP_084674612.1 or ACFWT0_RS03755 | -
GDPTPDP: Guanosine 3'-diphosphate 5'-triphosphate 3'-diphosphatase | Guanosine 3'-diphosphate 5'-triphosphate + H2O → GTP + Diphosphate | cytosol | 3.1.7.2 | - | -
HETZK: Hydroxyethylthiazole kinase | 4-Methyl-5-(2-hydroxyethyl)-thiazole + ATP → 4-Methyl-5-(2-phosphoethyl)-thiazole + ADP + H+ | cytosol | 2.7.1.50 | WP_034254240.1 | -
HMPK1: Hydroxymethylpyrimidine kinase (ATP) | 4-Amino-5-hydroxymethyl-2-methylpyrimidine + ATP → 4-Amino-2-methyl-5-phosphomethylpyrimidine + ADP + H+ | cytosol | 2.7.1.49 | WP_034252210.1 or WP_034252668.1 | -
MOHMT: 3-methyl-2-oxobutanoate hydroxymethyltransferase | 3-Methyl-2-oxobutanoate + H2O + 5,10-Methylenetetrahydrofolate → 2-Dehydropantoate + 5,6,7,8-Tetrahydrofolate | cytosol | 2.1.2.11 | - | -
DPR: 2-dehydropantoate 2-reductase | 2-Dehydropantoate + H+ + NADPH → NADP+ + (R)-Pantoate | cytosol | 1.1.1.169 | WP_034250639.1 or ilvC or WP_034252058.1 | -
PANTS: Pantothenate synthase | Beta-Alanine + ATP + (R)-Pantoate → AMP + H+ + (R)-Pantothenate + Diphosphate | cytosol | 6.3.2.1 | - | -
PNTK: Pantothenate kinase | ATP + (R)-Pantothenate → D-4'-Phosphopantothenate + ADP + H+ | cytosol | 2.7.1.33 | WP_034251855.1 | -
NADDP: NAD diphosphatase | H2O + NAD+ → AMP + 2 H+ + NMN | cytosol | 3.6.1.9 | WP_034252170.1 or WP_084674744.1 | -
NMNDA: Nicotinamide-nucleotide amidase | H2O + NMN → Ammonium + Nicotinate D-ribonucleotide | cytosol | 3.5.1.42 | - | -
NADK: NAD kinase | ATP + NAD+ → ADP + H+ + NADP+ | cytosol | 2.7.1.23 | ACFWT0_RS01420 | -
NADS1: NAD synthase (nh3) | ATP + Deamino-NAD+ + Ammonium → AMP + H+ + NAD+ + Diphosphate | cytosol | 6.3.1.5 | WP_051867345.1 | -
NAMNPP: Nicotinic acid mononucleotide pyrophosphorylase | ATP + H2O + Nicotinate + 5-Phospho-alpha-D-ribose 1-diphosphate → ADP + Nicotinate D-ribonucleotide + Phosphate + Diphosphate | cytosol | 6.3.4.21 | WP_051867397.1 | -
NPHS: Naphthoate synthase | O-Succinylbenzoyl-CoA → CoA + 1,4-Dihydroxy-2-naphthoate | cytosol | 4.1.3.36 | - | -
PPCDC: Phosphopantothenoylcysteine decarboxylase | N-((R)-4-Phosphopantothenoyl)-L-cysteine + H+ → CO2 + Pantetheine 4'-phosphate | cytosol | 4.1.1.36 | - | -
PTPATi: Pantetheine-phosphate adenylyltransferase | ATP + H+ + Pantetheine 4'-phosphate → Dephospho-CoA + Diphosphate | cytosol | 2.7.7.3 | coaD | -
DPCOAK: Dephospho-CoA kinase | ATP + Dephospho-CoA → ADP + CoA + H+ | cytosol | 2.7.1.24 | WP_084674713.1 | -
RBFK: Riboflavin kinase | ATP + Riboflavin → ADP + FMN + H+ | cytosol | 2.7.1.26 | WP_034251622.1 or WP_034252212.1 | -
FMNAT: FMN adenylyltransferase | ATP + FMN + H+ → FAD + Diphosphate | cytosol | 2.7.7.2 | WP_034251622.1 | -
FMNRx: FMN reductase | FMN + H+ + NADH → Reduced FMN + NAD+ | cytosol | 1.5.1.42 | ACFWT0_RS06215 or WP_084674639.1 | -
FMNRx2: FMN reductase | FMN + H+ + NADPH → Reduced FMN + NADP+ | cytosol | 1.5.1.39 | ACFWT0_RS06215 | -
TYRL: Tyrosine lyase | S-Adenosyl-L-methionine + NADPH + L-Tyrosine → P-Cresol + 5'-Deoxyadenosine + Dehydroglycine + H+ + L-Methionine + NADP+ | cytosol | 4.1.99.19 | WP_084674681.1 | -
5DOAN: 5'-deoxyadenosine nuclosidase | 5'-Deoxyadenosine + H2O → 5'-deoxyribose + Adenine | cytosol | - | WP_051867211.1 | -
HYPOE: Hypothetical enyme | H2O + Pyridoxamine 5'-phosphate → Phosphate + Pyridoxamine | cytosol | 3.1.3.74 | ACFWT0_RS01480 | -
PYDAMK: Pyridoxamine kinase | ATP + Pyridoxamine → ADP + H+ + Pyridoxamine 5'-phosphate | cytosol | 2.7.1.35 | - | -
PDXPP: Pyridoxine 5-phosphate phosphatase | H2O + Pyridoxine 5'-phosphate → Phosphate + Pyridoxine | cytosol | 3.1.3.74 | ACFWT0_RS01480 or WP_034252439.1 or WP_034252715.1 | -
PYDXNK: Pyridoxine kinase | ATP + Pyridoxine → ADP + H+ + Pyridoxine 5'-phosphate | cytosol | 2.7.1.35 | - | -